AGORA2 Synergistes sp 3 1 syn1: Urea cycle
Organism: Synergistes sp 3 1 syn1
5 reactions and 7 genes.

1. Acetylornithine deacetylase, reversible, EC 3.5.1.14, 3.5.1.16
   N(2)-acetyl-L-ornithine + H2O <=> Acetate + Ornithine  (cytosol)
   Genes: HMPREF1006_RS13615 or HMPREF1006_RS10615 or HMPREF1006_RS14795
   MetaNetX MNXR30607

2. ornithine carbamoyltransferase, EC 2.1.3.3
   Carbamoyl phosphate + Ornithine <=> L-citrulline + H+ + phosphate  (cytosol)
   Genes: HMPREF1006_RS10620 or HMPREF1006_RS10000
   MetaNetX MNXR51003

3. N-acetyl-g-glutamyl-phosphate reductase, EC 1.2.1.38
   2-acetamido-5-oxopentanoate + NADP+ + phosphate <=> N-acetyl-L-gamma-glutamyl phosphate(3-) + H+ + NADPH  (cytosol)
   Genes: HMPREF1006_RS14780
   MetaNetX MNXR571

4. L-Glutamate 5-Semialdehyde Dehydratase (Spontaneous)
   L-Glutamate 5-semialdehyde => 1-Pyrroline-5-carboxylate + H2O + H+  (cytosol)
   Rhea 28237; KEGG R03314; MetaNetX MNXR99897

5. Spermidine Synthase, EC 2.5.1.16
   S-Adenosylmethioninamine + Putrescine => 5-Methylthioadenosine + H+ + Spermidine  (cytosol)
   Genes: HMPREF1006_RS07755
   KEGG R01920; MetaNetX MNXR95860

Genes: HMPREF1006_RS13615, HMPREF1006_RS10615, HMPREF1006_RS14795, HMPREF1006_RS14780, HMPREF1006_RS10620, HMPREF1006_RS10000, HMPREF1006_RS07755